ATF7IP: predicted functional interactions
Reactome functional interaction network. Organism: Homo sapiens.

- ATF7IP has a predicted functional interaction (classifier score) with ATF7IP2 (0.93), CBX3 (0.91), KLF12 (0.91), MBD1 (0.95), YAF2 (0.91), ZNF174 (0.91).